L-kynurenine degradation in Haloferax marinum

Class: Amino-acid degradation. Proteins placed by automatic annotation (unreviewed entries).

Sub-pathway: L-alanine and anthranilate from L-kynurenine
Step 1 of 1: kynureninase (EC 3.7.1.3). Genes: kynU (GJR99_13740, A0A6A8G8X9)
  L-kynurenine + H2O = anthranilate + L-alanine + H(+) [RHEA:16813]
  3-hydroxy-L-kynurenine + H2O = 3-hydroxyanthranilate + L-alanine + H(+) [RHEA:25143]
